# Breast cancer - Prionailurus viverrinus (fishing cat)
KEGG pathway pviv05224
Organism: Prionailurus viverrinus (fishing cat) (Eukaryotes > Animals > Mammals > Carnivora)
Genes are placed on KEGG's reference pathway by orthology. The organism may not use every step.
Class: Human Diseases > Cancer: specific types

[Interactions and regulation (reference wiring, genes placed by orthology)]
- Estradiol-17beta binds the complex of NCOA1/NCOA3 + FOS/JUN/SP1 + ESR1/ESR2.
- ESR1/ESR2 induces expression of CCND1 and MYC.
- Estradiol-17beta binds ESR1/ESR2.
- Progesterone binds PGR.
- Estradiol-17beta binds the complex of NCOA1/NCOA3 + ESR1/ESR2.
- Progesterone binds the complex of PGR + NCOA1/NCOA3.
- FGF1 group (FGF1, FGF2, FGF3, FGF4, FGF8, FGF18, FGF16, FGF22, FGF10, FGF17, FGF20, FGF5, FGF7, FGF6, FGF9, FGF19, FGF21, FGF23) activates FGFR1.
- FGFR1 activates SHC1 group (SHC1, SHC2, SHC3, SHC4) and PIK3CD group (PIK3CD, PIK3CB, PIK3CA, PIK3R2, PIK3R1, PIK3R3).
- SHC1 group activates GRB2.
- GRB2 activates SOS1/SOS2.
- SOS1/SOS2 activates HRAS/KRAS/NRAS.
- HRAS/KRAS/NRAS activates ARAF/BRAF/RAF1.
- ARAF/BRAF/RAF1 activates MAP2K1/MAP2K2 by phosphorylation.
- MAP2K1/MAP2K2 activates MAPK1/MAPK3 by phosphorylation.
- PIK3CD group activates Phosphatidylinositol-3,4,5-trisphosphate.
- Phosphatidylinositol-3,4,5-trisphosphate activates AKT2/AKT3/AKT1.
- AKT2/AKT3/AKT1 indirectly activates MTOR.
- MTOR activates RPS6KB2/RPS6KB1.
- ERBB2 activates SHC1 group and PIK3CD group.
- PTEN inhibits Phosphatidylinositol-3,4,5-trisphosphate by dephosphorylation.
- PGR induces expression of WNT1/WNT4 and TNFSF11.
- IGF1 activates IGF1R.
- IGF1R activates SHC1 group and PIK3CD group.
- EGF activates EGFR.
- EGFR activates SHC1 group and PIK3CD group.
- TP53 has lost its interaction with CDKN1A, GADD45B/GADD45G/GADD45A, BAX, BAK1, DDB2 and POLK.
- The complex of CDK4/CDK6 + CCND1 phosphorylates RB1.
- RB1 dissociates from E2F1/E2F2/E2F3.
- JAG1/JAG2 activates NOTCH1 group (NOTCH1, NOTCH2, NOTCH3, NOTCH4, 125165853 [NOTCH4], 125166422 [NOTCH4]).
- NOTCH1 group induces expression of ERBB2, HES1/HES5, HEY1/HEY2/HEYL and FLT4.
- HES1/HES5 induces expression of CCND1, CDKN1A, MYC, NFKB2 and ERBB2.
- HEY1/HEY2/HEYL induces expression of CCND1, CDKN1A, MYC, NFKB2 and ERBB2.
- KIT activates SHC1 group and PIK3CD group.
- DLL3/DLL1/DLL4 activates NOTCH1 group.
- WNT2 group (WNT2, WNT2B, WNT3, WNT3A, WNT4, WNT5A, WNT5B, WNT6, WNT7A, WNT7B, WNT8B, WNT8A, WNT9B, WNT9A, WNT10B, WNT10A, WNT11, WNT16, WNT1) activates the complex of LRP6/LRP5 + FZD1 group (FZD1, FZD7, FZD2, FZD3, FZD4, FZD8, FZD5, FZD6, FZD10, FZD9).
- FZD1 group activates DVL2/DVL1/DVL3.
- DVL2/DVL1/DVL3 inhibits GSK3B.
- GSK3B inhibits CTNNB1 by phosphorylation.
- GSK3B binds AXIN1/AXIN2.
- AXIN1/AXIN2 binds APC/APC2.
- CTNNB1 binds CSNK1A1.
- CTNNB1 activates TCF7 group (TCF7, TCF7L1, TCF7L2, LEF1).
- TCF7 group induces expression of MYC and CCND1.
- FRAT1/FRAT2 binds DVL2/DVL1/DVL3.

[Genes]
- WNT2 (125160216): protein Wnt-2 [K00182]
- WNT2B (125171980): protein Wnt-2b isoform X1 [K00182]
- WNT3 (125151215): proto-oncogene Wnt-3 [K00312]
- WNT3A (125160069): protein Wnt-3a [K00312]
- WNT4 (125172782): protein Wnt-4 isoform X1 [K00408]
- WNT5A (125160630): protein Wnt-5a isoform X1 [K00444]
- WNT5B (125170942): protein Wnt-5b [K00444]
- WNT6 (125174071): protein Wnt-6 [K00445]
- WNT7A (125161015): protein Wnt-7a isoform X1 [K00572]
- WNT7B (125171258): protein Wnt-7b [K00572]
- WNT8B (125147616): protein Wnt-8b [K00714]
- WNT8A (125171462): protein Wnt-8a [K00714]
- PIK3CD (125172980): phosphatidylinositol 4,5-bisphosphate 3-kinase catalytic subunit delta isoform isoform X1 [K00922; EC 2.7.1.153]
- PIK3CB (125174838): phosphatidylinositol 4,5-bisphosphate 3-kinase catalytic subunit beta isoform [K00922; EC 2.7.1.153]
- PIK3CA (125175184): phosphatidylinositol 4,5-bisphosphate 3-kinase catalytic subunit alpha isoform [K00922; EC 2.7.1.153]
- WNT9B (125152224): protein Wnt-9b isoform X1 [K01064]
- WNT9A (125160070): protein Wnt-9a isoform X1 [K01064]
- PTEN (125147837): phosphatidylinositol 3,4,5-trisphosphate 3-phosphatase and dual-specificity protein phosphatase PTEN isoform X1 [K01110; EC 3.1.3.16, 3.1.3.48, 3.1.3.67]
- WNT10B (125170371): protein Wnt-10b [K01357]
- WNT10A (125174069): protein Wnt-10a [K01357]
- WNT11 (125176907): protein Wnt-11 [K01384]
- WNT16 (125161262): protein Wnt-16 [K01558]
- APC (125146806): adenomatous polyposis coli protein isoform X1 [K02085]
- APC2 (125159701): adenomatous polyposis coli protein 2 [K02085]
- CDK4 (125170174): cyclin-dependent kinase 4 isoform X1 [K02089; EC 2.7.11.22]
- CDK6 (125161240): cyclin-dependent kinase 6 [K02091; EC 2.7.11.22]
- CTNNB1 (125174795): catenin beta-1 [K02105]
- AXIN1 (125154035): axin-1 isoform X1 [K02157]
- BAX (125152529): apoptosis regulator BAX [K02159]
- FZD2 (125158384): frizzled-2 [K02235]
- FZD3 (125164287): frizzled-3 isoform X1 [K02329]
- DVL2 (125151466): LOW QUALITY PROTEIN: segment polarity protein dishevelled homolog DVL-2 [K02353]
- DVL1 (125172007): segment polarity protein dishevelled homolog DVL-1 isoform X1 [K02353]
- DVL3 (125175326): segment polarity protein dishevelled homolog DVL-3 [K02353]
- FZD4 (125177054): frizzled-4 [K02354]
- FZD8 (125171085): frizzled-8 [K02375]
- FZD5 (125172587): frizzled-5 [K02375]
- FZD6 (125156618): frizzled-6 [K02376]
- FZD1 (125150691): frizzled-1 [K02432]
- FZD7 (125172467): frizzled-7 isoform X1 [K02432]
- NOTCH1 (125150308): neurogenic locus notch homolog protein 1 isoform X1 [K02599]
- TCF7 (125154231): transcription factor 7 isoform X1 [K02620]
- PIK3R2 (125150373): phosphatidylinositol 3-kinase regulatory subunit beta [K02649]
- PIK3R1 (125161995): phosphatidylinositol 3-kinase regulatory subunit alpha isoform X1 [K02649]
- PIK3R3 (125172124): phosphatidylinositol 3-kinase regulatory subunit gamma isoform X1 [K02649]
- HRAS (125146782): GTPase HRas isoform X1 [K02833]
- FZD10 (125149242): frizzled-10 [K02842]
- FZD9 (125154616): frizzled-9 [K02842]
- LRP6 (125169699): low-density lipoprotein receptor-related protein 6 [K03068]
- LRP5 (125176147): low-density lipoprotein receptor-related protein 5 isoform X1 [K03068]
- FRAT1 (125147395): proto-oncogene FRAT1 [K03069]
- GSK3B (125174815): glycogen synthase kinase-3 beta isoform X1 [K03083; EC 2.7.11.26]
- FRAT2 (125148448): GSK-3-binding protein FRAT2 [K03096]
- SOS1 (125161831): son of sevenless homolog 1 isoform X1 [K03099]
- SOS2 (125167677): son of sevenless homolog 2 isoform X1 [K03099]
- WNT1 (125170971): proto-oncogene Wnt-1 [K03209]
- POLK (125157236): DNA polymerase kappa [K03511; EC 2.7.7.7]
- EGF (125164093): pro-epidermal growth factor [K04357]
- FGF3 (125146613): fibroblast growth factor 3 [K04358]
- FGF4 (125147026): fibroblast growth factor 4 [K04358]
- FGF8 (125148058): fibroblast growth factor 8 isoform X1 [K04358]
- FGF18 (125156453): fibroblast growth factor 18 [K04358]
- FGF16 (125157705): fibroblast growth factor 16 [K04358]
- FGF22 (125159740): fibroblast growth factor 22 [K04358]
- FGF10 (125162051): fibroblast growth factor 10 [K04358]
- FGF17 (125163288): fibroblast growth factor 17 isoform X1 [K04358]
- FGF20 (125164454): fibroblast growth factor 20 [K04358]
- FGF5 (125164481): fibroblast growth factor 5 isoform X1 [K04358]
- FGF7 (125168004): fibroblast growth factor 7 isoform X1 [K04358]
- FGF6 (125171159): fibroblast growth factor 6 [K04358]
- FGF9 (125174830): fibroblast growth factor 9 [K04358]
- EGFR (125160878): epidermal growth factor receptor isoform X1 [K04361; EC 2.7.10.1]
- FGFR1 (125163506): fibroblast growth factor receptor 1 isoform X1 [K04362; EC 2.7.10.1]
- GRB2 (125151442): growth factor receptor-bound protein 2 [K04364]
- BRAF (125152888): serine/threonine-protein kinase B-raf isoform X1 [K04365; EC 2.7.11.1]
- RAF1 (125152491): RAF proto-oncogene serine/threonine-protein kinase isoform X1 [K04366; EC 2.7.11.1]
- MAP2K1 (125167652): dual specificity mitogen-activated protein kinase kinase 1 [K04368; EC 2.7.12.2]
- MAP2K2 (125149335): dual specificity mitogen-activated protein kinase kinase 2 [K04369; EC 2.7.12.2]
- MAPK1 (125149069): mitogen-activated protein kinase 1 [K04371; EC 2.7.11.24]
- MAPK3 (125154521): mitogen-activated protein kinase 3 isoform X1 [K04371; EC 2.7.11.24]
- MYC (125156689): myc proto-oncogene protein [K04377]
- FOS (125168871): protein c-Fos [K04379]
- AXIN2 (125151990): axin-2 isoform X1 [K04385]
- GADD45B (125148154): growth arrest and DNA damage-inducible protein GADD45 beta [K04402]
- GADD45G (125150419): growth arrest and DNA damage-inducible protein GADD45 gamma [K04402]
- GADD45A (125173744): growth arrest and DNA damage-inducible protein GADD45 alpha [K04402]
- JUN (125173215): transcription factor Jun [K04448]
- TP53 (125151405): cellular tumor antigen p53 [K04451]
- AKT2 (125152911): RAC-beta serine/threonine-protein kinase isoform X1 [K04456; EC 2.7.11.1]
- AKT3 (125155304): RAC-gamma serine/threonine-protein kinase isoform X1 [K04456; EC 2.7.11.1]
- AKT1 (125167750): RAC-alpha serine/threonine-protein kinase [K04456; EC 2.7.11.1]
- NFKB2 (125147754): nuclear factor NF-kappa-B p100 subunit isoform X1 [K04469]
- TCF7L1 (125162247): transcription factor 7-like 1 isoform X1 [K04490]
- TCF7L2 (125147670): transcription factor 7-like 2 isoform X1 [K04491]
- LEF1 (125163472): lymphoid enhancer-binding factor 1 isoform X1 [K04492]
- CCND1 (125176918): G1/S-specific cyclin-D1 [K04503]
- SP1 (125169758): transcription factor Sp1 [K04684]
- RPS6KB2 (125147134): ribosomal protein S6 kinase beta-2 isoform X1 [K04688; EC 2.7.11.1]
- RPS6KB1 (125151143): ribosomal protein S6 kinase beta-1 isoform X1 [K04688; EC 2.7.11.1]
- ERBB2 (125158497): receptor tyrosine-protein kinase erbB-2 [K05083; EC 2.7.10.1]
- IGF1R (125167768): insulin-like growth factor 1 receptor isoform X1 [K05087; EC 2.7.10.1]
- KIT (125164043): mast/stem cell growth factor receptor Kit isoform X1 [K05091; EC 2.7.10.1]
- FLT4 (125175108): vascular endothelial growth factor receptor 3 isoform X1 [K05097; EC 2.7.10.1]
- IGF1 (125171123): insulin-like growth factor I isoform X1 [K05459]
- TNFSF11 (125146779): tumor necrosis factor ligand superfamily member 11 [K05473]
- DLL3 (125153500): delta-like protein 3 [K06051]
- DLL1 (125166080): delta-like protein 1 isoform X1 [K06051]
- DLL4 (125168941): delta-like protein 4 [K06051]
- JAG1 (125161772): protein jagged-1 isoform X1 [K06052]
- HES1 (125175686): transcription factor HES-1 [K06054]
- HES5 (125174016): transcription factor HES-5 [K06055]
- SHC1 (125155101): SHC-transforming protein 1 isoform X1 [K06279]
- RB1 (125163349): retinoblastoma-associated protein isoform X1 [K06618]
- E2F3 (125166006): transcription factor E2F3 isoform X1 [K06620]
- CDKN1A (125166021): cyclin-dependent kinase inhibitor 1 [K06625]
- MTOR (125172574): serine/threonine-protein kinase mTOR isoform X1 [K07203; EC 2.7.11.1]
- KRAS (125170295): GTPase KRas [K07827]
- NRAS (125171937): GTPase NRas [K07828]
- ESR1 (125166385): estrogen receptor isoform X1 [K08550]
- ESR2 (125169050): estrogen receptor beta isoform X1 [K08551]
- PGR (125146660): progesterone receptor isoform X1 [K08556]
- BRCA2 (125162678): breast cancer type 2 susceptibility protein isoform X1 [K08775]
- ARAF (125157334): serine/threonine-protein kinase A-Raf [K08845; EC 2.7.11.1]
- CSNK1A1 (125159812): casein kinase I isoform X1 [K08957; EC 2.7.11.1]
- HEY1 (125156027): hairy/enhancer-of-split related with YRPW motif protein 1 [K09091]
- HEY2 (125166533): hairy/enhancer-of-split related with YRPW motif protein 2 [K09091]
- HEYL (125173626): hairy/enhancer-of-split related with YRPW motif-like protein [K09091]
- NCOA1 (125161948): nuclear receptor coactivator 1 isoform X1 [K09101; EC 2.3.1.48]
- E2F2 (125173475): transcription factor E2F2 isoform X1 [K09389]
- DDB2 (125176371): DNA damage-binding protein 2 isoform X1 [K10140]
- BRCA1 (125158583): breast cancer type 1 susceptibility protein isoform X1 [K10605; EC 2.3.2.27]
- NCOA3 (125161742): nuclear receptor coactivator 3 isoform X1 [K11256; EC 2.3.1.48]
- BAK1 (125166045): bcl-2 homologous antagonist/killer [K14021]
- SHC2 (125159758): SHC-transforming protein 2 isoform X1 [K17447]
- SHC3 (125150616): SHC-transforming protein 3 [K17448]
- SHC4 (125168731): SHC-transforming protein 4 [K17449]
- E2F1 (125162284): transcription factor E2F1 isoform X1 [K17454]
- FGF1 (125176643): fibroblast growth factor 1 isoform X1 [K18496]
- FGF2 (125164816): LOW QUALITY PROTEIN: fibroblast growth factor 2 [K18497]
- NOTCH2 (125171962): neurogenic locus notch homolog protein 2 isoform X1 [K20994]
- NOTCH3 (125157539): neurogenic locus notch homolog protein 3 isoform X1 [K20995]
- NOTCH4 (125165840): neurogenic locus notch homolog protein 4 isoform X1 [K20996]
- 125165853: Notch 4 [K20996]
- 125166422: Notch 4 [K20996]
- JAG2 (125168465): protein jagged-2 isoform X1 [K21635]
- FGF23 (125169501): fibroblast growth factor 23 [K22428]
- FGF21 (125153070): fibroblast growth factor 21 [K22429]
- FGF19 (125146612): fibroblast growth factor 19 [K22603]
